Organism: Macaca mulatta

Receptors in cell-cell communication lists:
- EFNA3: listed by ConnectomeDB2025; inferred from the human pair; PMID 22568954
- EFNB1: listed by ConnectomeDB2025; inferred from the human pair; PMID 15777695, 22568954
- EFNB2: listed by ConnectomeDB2025; inferred from the human pair; PMID 15777695, 22568954
- EFNB3: listed by ConnectomeDB2025; inferred from the human pair; PMID 22568954

Ligand: EPHB1